# Escherichia coli Xuzhou21

Carbohydrate-active enzymes of this genome, by CAZy family (locus or protein name [GenBank protein]).
Taxonomy ID: 741093
Lineage: cellular organisms; Bacteria; Pseudomonadati; Pseudomonadota; Gammaproteobacteria; Enterobacterales; Enterobacteriaceae; Escherichia; Escherichia coli
Glycoside Hydrolases (GH) in 52 proteins; GlycosylTransferases (GT) in 44 proteins; Carbohydrate Esterases (CE) in 5 proteins; Carbohydrate-Binding Modules (CBM) in 8 proteins

GH1
  CDCO157_3526 [AFJ30582.1]
  CDCO157_3332 (AscB) [AFJ30389.1]
GH2
  CDCO157_0385 (LacZ) [AFJ27431.1]
  CDCO157_3699 (EbgA) [AFJ30755.1]
GH3
  CDCO157_1420 [AFJ28481.1]
  CDCO157_2782 [AFJ29842.1]
GH4
  CDCO157_4358 [AFJ31410.1]
  CDCO157_4786 [AFJ31836.1]
  CDCO157_2274 [AFJ29329.1]
GH8
  CDCO157_4149 [AFJ31205.1]
GH13
  CDCO157_2464 [AFJ29520.1]
  CDCO157_4902 [AFJ31952.1]
  CDCO157_4191 (MalS) [AFJ31247.1]
GH23
  CDCO157_1618 [AFJ28674.1]
  CDCO157_5034 [AFJ32079.1]
  CDCO157_3590 (MltC) [AFJ30646.1]
  CDCO157_3192 [AFJ30247.1]
GH23+CBM50+CBM50
  CDCO157_0206 (MltD) [AFJ27256.1]
GH24
  CDCO157_1714 [AFJ28771.1]
  CDCO157_2026 [AFJ29082.1]
  CDCO157_2529 [AFJ29590.1]
  CDCO157_1159 [AFJ28220.1]
  CDCO157_1062 [AFJ28107.1]
  CDCO157_0798 [AFJ27846.1]
  CDCO157_1466 [AFJ28526.1]
  CDCO157_2094 [AFJ29150.1]
  CDCO157_2733 [AFJ29793.1]
GH25
  CDCO157_2682 [AFJ29740.1]
GH31
  CDCO157_4539 [AFJ31591.1]
  CDCO157_4270 [AFJ31326.1]
GH32
  CDCO157_3007 [AFJ30066.1]
GH37
  CDCO157_1629A (fragment) [AFJ28686.1]
  CDCO157_4137 (TreF) [AFJ31193.1]
GH63
  CDCO157_3703 [AFJ30759.1]
GH65
  CDCO157_1811 [AFJ28868.1]
GH73
  CDCO157_1394 (FlgJ) [AFJ28455.1]
  CDCO157_4190 [AFJ31246.1]
GH77
  CDCO157_3999 (MalQ) [AFJ31057.1]
GH102
  CDCO157_3428 (MltA) [AFJ30485.1]
GH103
  CDCO157_3319 [AFJ30376.1]
GH104
  CDCO157_1555 [AFJ28611.1]
GH127
  CDCO157_4196 [AFJ31252.1]
GH186
  CDCO157_1362 (MdoG) [AFJ28423.1]
  CDCO157_1874 (MdoD) [AFJ28933.1]
GHnc
  CDCO157_B0004 (TraB) [AEB22144.1]
  CDCO157_3466 [AFJ30523.1]
  CDCO157_4314 [AFJ31369.1]
  CDCO157_1410 [AFJ28471.1]
GT1
  CDCO157_1309 [AFJ28370.1]
GT2
  CDCO157_4230 [AFJ31286.1]
  CDCO157_2640 [AFJ29698.1]
  CDCO157_1214 [AFJ28274.1]
  CDCO157_4070 [AFJ31126.1]
  CDCO157_2625 [AFJ29683.1]
  CDCO157_1363 [AFJ28424.1]
  CDCO157_2905 [AFJ29964.1]
  CDCO157_2623 [AFJ29681.1]
  CDCO157_2644 [AFJ29702.1]
  CDCO157_4151 (BcsA) [AFJ31207.1]
GT4
  CDCO157_4238 [AFJ31294.1]
  CDCO157_2635 [AFJ29693.1]
  CDCO157_2620 [AFJ29678.1]
  CDCO157_2629 [AFJ29687.1]
  CDCO157_4243 [AFJ31299.1]
  CDCO157_A0083 [AFJ32180.1]
GT5
  CDCO157_4015 (GlgA) [AFJ31071.1]
GT8
  CDCO157_4239 [AFJ31295.1]
  CDCO157_4241 [AFJ31297.1]
GT9
  CDCO157_4236 [AFJ31292.1]
  CDCO157_4244 [AFJ31300.1]
  CDCO157_4235 [AFJ31291.1]
GT19
  CDCO157_0182 (LpxB) [AFJ27232.1]
GT20
  CDCO157_2439 [AFJ29494.1]
GT26
  CDCO157_4465 [AFJ31517.1]
GT28
  CDCO157_0093 (MurG) [AFJ27143.1]
GT30
  CDCO157_4245 [AFJ31301.1]
GT35
  CDCO157_4014 [AFJ31070.1]
  CDCO157_4000 [AFJ31058.1]
GT44
  CDCO157_A0063 (ToxB) [AFJ32153.1]
GT51
  CDCO157_0151 (MrcB) [AFJ27201.1]
  CDCO157_3828 (MtgA) [AFJ30884.1]
  CDCO157_3979 (MrcA) [AFJ31037.1]
  CDCO157_3152 [AFJ30209.1]
GT56
  CDCO157_4463 [AFJ31515.1]
GT83
  CDCO157_2908 (ArnT) [AFJ29967.1]
GT119
  CDCO157_0092 [AFJ27142.1]
  CDCO157_0659 [AFJ27705.1]
GT120
  CDCO157_4464 [AFJ31516.1]
GT121
  CDCO157_4237 [AFJ31293.1]
GTnc
  CDCO157_2642 [AFJ29700.1]
  CDCO157_0824 [AFJ27872.1]
  CDCO157_3604 [AFJ30660.1]
CE4+GH153
  CDCO157_1215 [AFJ28275.1]
CE8
  CDCO157_0780 [AFJ27827.1]
CE9
  CDCO157_0689 (NagA) [AFJ27735.1]
  CDCO157_3756 [AFJ30812.1]
CE11
  CDCO157_0099 (LpxC) [AFJ27149.1]
CBM34+GH13
  CDCO157_0441 [AFJ27487.1]
CBM48+GH13
  CDCO157_4017 [AFJ31073.1]
  CDCO157_4018 [AFJ31074.1]
CBM50
  CDCO157_3287 [AFJ30344.1]
  CDCO157_2401 [AFJ29456.1]
  CDCO157_3356 (NlpD) [AFJ30413.1]
  CDCO157_3491 [AFJ30548.1]